Bacterial secretion system - Pseudomonas nanhaiensis
KEGG pathway pnn03070
Organism: Pseudomonas nanhaiensis (Prokaryotes > Bacteria > other Gammaproteobacteria > Halopseudomonas)
Genes are placed on KEGG's reference pathway by orthology. The organism may not use every step.
Only part of this genome's gene assignments is listed here.
Class: Environmental Information Processing > Membrane transport

[Genes]
  gspC (KEM63_11795): general secretion pathway protein C [K02452]
  gspD (KEM63_11790): general secretion pathway protein D [K02453]
  KEM63_02570: type II/IV secretion system protein [K02454; EC 7.4.2.8]
  gspE (KEM63_11785): type II secretion system ATPase GspE [K02454; EC 7.4.2.8]
  gspF (KEM63_11780): general secretion pathway protein F [K02455]
  gspG (KEM63_11775): general secretion pathway protein G [K02456]
  gspH (KEM63_11770): general secretion pathway protein H [K02457]
  gspI (KEM63_11765): general secretion pathway protein I [K02458]
  gspJ (KEM63_11760): general secretion pathway protein J [K02459]
  secA (KEM63_03305): preprotein translocase subunit SecA [K03070; EC 7.4.2.8]
  secB (KEM63_01055): protein-export chaperone SecB [K03071]
  secD (KEM63_02980): preprotein translocase subunit SecD [K03072]
  secE (KEM63_15475): preprotein translocase subunit SecE [K03073]
  secF (KEM63_02985): preprotein translocase subunit SecF [K03074]
  secG (KEM63_14500): preprotein translocase subunit SecG [K03075]
  secY (KEM63_15310): preprotein translocase subunit SecY [K03076]
  ffh (KEM63_13405): signal recognition particle protein [K03106; EC 3.6.5.4]
  ftsY (KEM63_16120): signal recognition particle-docking protein FtsY [K03110]
  tatA (KEM63_11810): sec-independent protein translocase protein TatA [K03116]
  tatA (KEM63_15685): sec-independent protein translocase protein TatA [K03116]
  tatC (KEM63_15695): sec-independent protein translocase protein TatC [K03118]
  yajC (KEM63_02975): preprotein translocase subunit YajC [K03210]
  yidC (KEM63_16845): membrane protein insertase YidC [K03217]
  KEM63_03765: TolC family outer membrane protein [K12340]
